L-isoleucine biosynthesis in Apophysomyces ossiformis

Class: Amino-acid biosynthesis. Proteins placed by automatic annotation (unreviewed entries).

Sub-pathway: 2-oxobutanoate from L-threonine
Step 1 of 1: threonine ammonia-lyase (EC 4.3.1.19). Genes: EC973_003604 (A0A8H7BXX6)
  L-threonine = 2-oxobutanoate + NH4(+) [RHEA:22108]

Sub-pathway: L-isoleucine from 2-oxobutanoate
Step 1 of 4: acetolactate synthase (EC 2.2.1.6). Genes: ILV2 (EC973_004713, A0A8H7ELK9)
  2 pyruvate + H(+) = (2S)-2-acetolactate + CO2 [RHEA:25249]
Step 3 of 4: dihydroxy-acid dehydratase (EC 4.2.1.9). Genes: EC973_006636 (A0A8H7ES77)
  (2R)-2,3-dihydroxy-3-methylbutanoate = 3-methyl-2-oxobutanoate + H2O [RHEA:24809]
  (2R,3R)-2,3-dihydroxy-3-methylpentanoate = (S)-3-methyl-2-oxopentanoate + H2O [RHEA:27694]

Not placed at a step:
Other members. Genes: EC973_000768 (A0A8H7BKH0), ILV5_2 (EC973_008664, A0A8H7BS75), EC973_006235 (A0A8H7EL07), ILV5_1 (EC973_004714, A0A8H7EMB4)
